D-alanine biosynthesis in Bombilactobacillus mellis

Class: Amino-acid biosynthesis. Proteins placed by automatic annotation (unreviewed entries).

Sub-pathway: D-alanine from L-alanine
Step 1 of 1: alanine racemase (EC 5.1.1.1). Genes: alr (JG29_03100, A0A0F4L0Z7)
  L-alanine = D-alanine [RHEA:20249]
